One subsystem of EMBL GEMs Thermoflavimicrobium dichotomicum DSM 44778, a genome-scale metabolic model of Thermoflavimicrobium dichotomicum DSM 44778: 110 reactions and 42 genes.
The model file names no subsystems; reactions are grouped by the subsystem or pathway that their identifiers have in BiGG, VMH, KEGG or MetaCyc, so a group may be only a fragment of its pathway.

1. 1,2 diacylglycerol transport via flipping (periplasm to cytoplasm, n-C12:0)
   1,2-Diacyl-sn-glycerol (didodecanoyl, n-C12:0) [periplasm] → 1,2-Diacyl-sn-glycerol (didodecanoyl, n-C12:0) [cytosol]

2. 1,2 diacylglycerol transport via flipping (periplasm to cytoplasm, n-C14:0)
   1,2-Diacyl-sn-glycerol (ditetradecanoyl, n-C14:0) [periplasm] → 1,2-Diacyl-sn-glycerol (ditetradecanoyl, n-C14:0) [cytosol]

3. 1,2 diacylglycerol transport via flipping (periplasm to cytoplasm, n-C16:0)
   1,2-Diacyl-sn-glycerol (dihexadecanoyl, n-C16:0) [periplasm] → 1,2-Diacyl-sn-glycerol (dihexadecanoyl, n-C16:0) [cytosol]

4. 1,2 diacylglycerol transport via flipping (periplasm to cytoplasm, n-C16:1)
   1,2-Diacyl-sn-glycerol (dihexadec-9-enoyl, n-C16:1) [periplasm] → 1,2-Diacyl-sn-glycerol (dihexadec-9-enoyl, n-C16:1) [cytosol]

5. 1,2 diacylglycerol transport via flipping (periplasm to cytoplasm, n-C18:0)
   1,2-Diacyl-sn-glycerol (dioctadecanoyl, n-C18:0) [periplasm] → 1,2-Diacyl-sn-glycerol (dioctadecanoyl, n-C18:0) [cytosol]

6. 1,2 diacylglycerol transport via flipping (periplasm to cytoplasm, n-C18:1)
   1,2-Diacyl-sn-glycerol (dioctadec-11-enoyl, n-C18:1) [periplasm] → 1,2-Diacyl-sn-glycerol (dioctadec-11-enoyl, n-C18:1) [cytosol]

7. 2-Acyl-sn-glycero-3-phosphoethanolamine (n-C12:0) transporter via facilitated diffusion (periplasm)
   2-Acyl-sn-glycero-3-phosphoethanolamine (n-C12:0) [periplasm] → 2-Acyl-sn-glycero-3-phosphoethanolamine (n-C12:0) [cytosol]

8. 2-Acyl-sn-glycero-3-phosphoethanolamine (n-C14:0) transporter via facilitated diffusion (periplasm)
   2-Acyl-sn-glycero-3-phosphoethanolamine (n-C14:0) [periplasm] → 2-Acyl-sn-glycero-3-phosphoethanolamine (n-C14:0) [cytosol]

9. 2-Acyl-sn-glycero-3-phosphoethanolamine (n-C14:1) transporter via facilitated diffusion (periplasm)
   2-Acyl-sn-glycero-3-phosphoethanolamine (n-C14:1) [periplasm] → 2-Acyl-sn-glycero-3-phosphoethanolamine (n-C14:1) [cytosol]

10. 2-Acyl-sn-glycero-3-phosphoethanolamine (n-C16:0) transporter via facilitated diffusion (periplasm)
   2-Acyl-sn-glycero-3-phosphoethanolamine (n-C16:0) [periplasm] → 2-Acyl-sn-glycero-3-phosphoethanolamine (n-C16:0) [cytosol]

11. 2-Acyl-sn-glycero-3-phosphoethanolamine (n-C16:1) transporter via facilitated diffusion (periplasm)
   2-Acyl-sn-glycero-3-phosphoethanolamine (n-C16:1) [periplasm] → 2-Acyl-sn-glycero-3-phosphoethanolamine (n-C16:1) [cytosol]

12. 2-Acyl-sn-glycero-3-phosphoethanolamine (n-C18:0) transporter via facilitated diffusion (periplasm)
   2-Acyl-sn-glycero-3-phosphoethanolamine (n-C18:0) [periplasm] → 2-Acyl-sn-glycero-3-phosphoethanolamine (n-C18:0) [cytosol]

13. 2-Acyl-sn-glycero-3-phosphoethanolamine (n-C18:1) transporter via facilitated diffusion (periplasm)
   2-Acyl-sn-glycero-3-phosphoethanolamine (n-C18:1) [periplasm] → 2-Acyl-sn-glycero-3-phosphoethanolamine (n-C18:1) [cytosol]

14. 2-Acyl-sn-glycero-3-phosphoglycerol (n-C12:0) transporter via facilitated diffusion (periplasm)
   2-Acyl-sn-glycero-3-phosphoglycerol (n-C12:0) [periplasm] → 2-Acyl-sn-glycero-3-phosphoglycerol (n-C12:0) [cytosol]

15. 2-Acyl-sn-glycero-3-phosphoglycerol (n-C14:0) transporter via facilitated diffusion (periplasm)
   2-Acyl-sn-glycero-3-phosphoglycerol (n-C14:0) [periplasm] → 2-Acyl-sn-glycero-3-phosphoglycerol (n-C14:0) [cytosol]

16. 2-Acyl-sn-glycero-3-phosphoglycerol (n-C14:1) transporter via facilitated diffusion (periplasm)
   2-Acyl-sn-glycero-3-phosphoglycerol (n-C14:1) [periplasm] → 2-Acyl-sn-glycero-3-phosphoglycerol (n-C14:1) [cytosol]

17. 2-Acyl-sn-glycero-3-phosphoglycerol (n-C16:0) transporter via facilitated diffusion (periplasm)
   2-Acyl-sn-glycero-3-phosphoglycerol (n-C16:0) [periplasm] → 2-Acyl-sn-glycero-3-phosphoglycerol (n-C16:0) [cytosol]

18. 2-Acyl-sn-glycero-3-phosphoglycerol (n-C16:1) transporter via facilitated diffusion (periplasm)
   2-Acyl-sn-glycero-3-phosphoglycerol (n-C16:1) [periplasm] → 2-Acyl-sn-glycero-3-phosphoglycerol (n-C16:1) [cytosol]

19. 2-Acyl-sn-glycero-3-phosphoglycerol (n-C18:0) transporter via facilitated diffusion (periplasm)
   2-Acyl-sn-glycero-3-phosphoglycerol (n-C18:0) [periplasm] → 2-Acyl-sn-glycero-3-phosphoglycerol (n-C18:0) [cytosol]

20. 2-Acyl-sn-glycero-3-phosphoglycerol (n-C18:1) transporter via facilitated diffusion (periplasm)
   2-Acyl-sn-glycero-3-phosphoglycerol (n-C18:1) [periplasm] → 2-Acyl-sn-glycero-3-phosphoglycerol (n-C18:1) [cytosol]

21. 2DHGLCNkt tpp
   H+ [periplasm] + 2-Dehydro-D-gluconate [periplasm] → H+ [cytosol] + 2-Dehydro-D-gluconate [cytosol]
   Genes: WP_093231196.1

22. 4 hydroxyphenylacetate transport in via proton symport periplasm
   H+ [periplasm] + 4-Hydroxyphenylacetate [periplasm] → H+ [cytosol] + 4-Hydroxyphenylacetate [cytosol]
   Genes: WP_093229703.1 or WP_093230460.1

23. 4-hydroxy-L-threonine transport
   H+ [periplasm] + 4-Hydroxy-L-threonine [periplasm] ⇌ 4-Hydroxy-L-threonine [cytosol] + H+ [cytosol]

24. Adenine transport via proton symport (reversible) (periplasm)
   Adenine [periplasm] + H+ [periplasm] ⇌ Adenine [cytosol] + H+ [cytosol]
   Genes: WP_093230625.1

25. Adenosine transport in via proton symport (periplasm)
   Adenosine [periplasm] + H+ [periplasm] ⇌ Adenosine [cytosol] + H+ [cytosol]

26. 2-oxoglutarate reversible transport via symport (periplasm)
   2-Oxoglutarate [periplasm] + H+ [periplasm] ⇌ 2-Oxoglutarate [cytosol] + H+ [cytosol]
   Genes: WP_093231070.1

27. L-alanine transport in via proton symport (periplasm)
   L-Alanine [periplasm] + H+ [periplasm] → L-Alanine [cytosol] + H+ [cytosol]
   Genes: WP_093230347.1

28. L-aspartate transport in via proton symport (periplasm)
   L-Aspartate [periplasm] + H+ [periplasm] → L-Aspartate [cytosol] + H+ [cytosol]
   Genes: WP_093231152.1

29. Beta-alanine transport in via proton symport (periplasm)
   Beta-Alanine [periplasm] + H+ [periplasm] → Beta-Alanine [cytosol] + H+ [cytosol]
   Genes: WP_093230347.1

30. Butanesulfonate transport via ABC system (periplasm)
   ATP [cytosol] + H2O [cytosol] + Butanesulfonate [periplasm] → ADP [cytosol] + Butanesulfonate [cytosol] + H+ [cytosol] + Phosphate [cytosol]
   Genes: (WP_093229184.1 and WP_093231111.1 and WP_093231112.1) or (WP_093231110.1 and WP_093231111.1 and WP_093231112.1)

31. Butyrate transport via proton symport, reversible (periplasm)
   Butyrate (n-C4:0) [periplasm] + H+ [periplasm] ⇌ Butyrate (n-C4:0) [cytosol] + H+ [cytosol]
   Genes: WP_093231048.1

32. Catechol transport via diffusion   periplasm
   Catechol [periplasm] ⇌ Catechol [cytosol]

33. Cellobiose transport via PEPPyr PTS
   Phosphoenolpyruvate [cytosol] + Cellobiose [extracellular space] → Pyruvate [cytosol] + 6pgg c [cytosol]
   Genes: (WP_093227161.1 and WP_093229298.1 and WP_093231563.1) or (WP_093227161.1 and WP_093229298.1 and WP_093231562.1 and WP_093231563.1 and WP_093231664.1)

34. CITt kt
   Citrate [periplasm] + H+ [periplasm] → Citrate [cytosol] + H+ [cytosol]
   Genes: WP_093228571.1

35. L-carnitine outward transport (H+ antiport)
   L-Carnitine [periplasm] + H+ [periplasm] ⇌ L-Carnitine [cytosol] + H+ [cytosol]
   Genes: WP_093231487.1

36. Cytidine transport in via proton symport (periplasm)
   Cytidine [periplasm] + H+ [periplasm] ⇌ Cytidine [cytosol] + H+ [cytosol]

37. D-alanine transport in via proton symport (periplasm)
   D-Alanine [periplasm] + H+ [periplasm] → D-Alanine [cytosol] + H+ [cytosol]
   Genes: WP_093230347.1

38. D-lactate transport via proton symport (periplasm)
   H+ [periplasm] + D-Lactate [periplasm] ⇌ H+ [cytosol] + D-Lactate [cytosol]
   Genes: WP_093230458.1

39. D-serine transport in via proton symport (periplasm)
   H+ [periplasm] + D-Serine [periplasm] → H+ [cytosol] + D-Serine [cytosol]
   Genes: WP_093230347.1

40. Ethanesulfonate transport via ABC system (periplasm)
   ATP [cytosol] + H2O [cytosol] + Ethanesulfonate [periplasm] → ADP [cytosol] + Ethanesulfonate [cytosol] + H+ [cytosol] + Phosphate [cytosol]
   Genes: (WP_093230445.1 and WP_093230447.1 and WP_093230587.1) or (WP_093231110.1 and WP_093231111.1 and WP_093231112.1)

41. Iron (II) transport via ABC system (GTP) (periplasm)
   GTP [cytosol] + H2O [cytosol] + Fe2+ [periplasm] → Fe2+ [cytosol] + GDP [cytosol] + H+ [cytosol] + Phosphate [cytosol]
   Genes: WP_093227494.1

42. Iron (III) transport via ABC system (GTP) (periplasm)
   GTP [cytosol] + H2O [cytosol] + Fe3+ [periplasm] → Fe3+ [cytosol] + GDP [cytosol] + H+ [cytosol] + Phosphate [cytosol]
   Genes: WP_093227494.1

43. D-gluconate transport via proton symport, reversible (periplasm)
   D-Gluconate [periplasm] + H+ [periplasm] ⇌ D-Gluconate [cytosol] + H+ [cytosol]
   Genes: WP_093230205.1

44. L-glutamate transport via proton symport, reversible (periplasm)
   L-Glutamate [periplasm] + H+ [periplasm] ⇌ L-Glutamate [cytosol] + H+ [cytosol]
   Genes: WP_093231152.1

45. Glycolate transport via proton symport, reversible (periplasm)
   Glycolate [periplasm] + H+ [periplasm] ⇌ Glycolate [cytosol] + H+ [cytosol]
   Genes: WP_093230458.1

46. Glycine transport in via proton symport (periplasm)
   Glycine [periplasm] + H+ [periplasm] → Glycine [cytosol] + H+ [cytosol]
   Genes: WP_093230347.1

47. Guanine transport in via proton symport (periplasm)
   Guanine [periplasm] + H+ [periplasm] → Guanine [cytosol] + H+ [cytosol]
   Genes: WP_093230625.1

48. Guanine transport via diffusion (periplasm)
   Guanine [periplasm] ⇌ Guanine [cytosol]

49. H2O transport via diffusion (periplasm)
   H2O [periplasm] ⇌ H2O [cytosol]
   Genes: none (spontaneous)

50. Hexanoate transport via proton symport, reversible (periplasm)
   H+ [periplasm] + Hexanoate (n-C6:0) [periplasm] ⇌ H+ [cytosol] + Hexanoate (n-C6:0) [cytosol]
   Genes: WP_093231048.1

51. L-histidine reversible transport via proton symport (periplasm)
   H+ [periplasm] + L-Histidine [periplasm] ⇌ H+ [cytosol] + L-Histidine [cytosol]
   Genes: WP_093230347.1

52. Hypoxanthine transport in via proton symport (periplasm)
   H+ [periplasm] + Hypoxanthine [periplasm] → H+ [cytosol] + Hypoxanthine [cytosol]
   Genes: WP_093230625.1

53. ICITt kt
   H+ [periplasm] + Isocitrate [periplasm] ⇌ H+ [cytosol] + Isocitrate [cytosol]
   Genes: WP_093228571.1

54. Inosine transport in via proton symport (periplasm)
   H+ [periplasm] + Inosine [periplasm] ⇌ H+ [cytosol] + Inosine [cytosol]

55. Isethionate transport via ABC system (periplasm)
   ATP [cytosol] + H2O [cytosol] + Isethionic acid [periplasm] → ADP [cytosol] + H+ [cytosol] + Isethionic acid [cytosol] + Phosphate [cytosol]
   Genes: (WP_093229184.1 and WP_093231111.1 and WP_093231112.1) or (WP_093230445.1 and WP_093230447.1 and WP_093230587.1) or (WP_093231110.1 and WP_093231111.1 and WP_093231112.1)

56. L-lactate reversible transport via proton symport (periplasm)
   H+ [periplasm] + L-Lactate [periplasm] ⇌ H+ [cytosol] + L-Lactate [cytosol]
   Genes: WP_093230458.1

57. L-lysine transport in via proton symport (periplasm)
   H+ [periplasm] + L-Lysine [periplasm] → H+ [cytosol] + L-Lysine [cytosol]
   Genes: WP_093230998.1

58. Melibiose transport in via antiport (periplasm)
   Melibiose [cytosol] + H+ [periplasm] → H+ [cytosol] + Melibiose [periplasm]
   Genes: WP_093228566.1

59. Methanesulfonate transport via ABC system (periplasm)
   ATP [cytosol] + H2O [cytosol] + Methanesulfonate [periplasm] → ADP [cytosol] + H+ [cytosol] + Methanesulfonate [cytosol] + Phosphate [cytosol]
   Genes: (WP_093230445.1 and WP_093230447.1 and WP_093230587.1) or (WP_093231110.1 and WP_093231111.1 and WP_093231112.1)

60. Phosphatidate transport via ABC system (n-C12:0, periplasm)
   ATP [cytosol] + H2O [cytosol] + 1,2-didodecanoyl-sn-glycerol 3-phosphate [cytosol] → ADP [cytosol] + H+ [cytosol] + Phosphate [cytosol] + 1,2-didodecanoyl-sn-glycerol 3-phosphate [periplasm]
   Genes: WP_093226951.1 or WP_093230404.1

61. Phosphatidate transport via ABC system (n-C14:0, periplasm)
   ATP [cytosol] + H2O [cytosol] + 1,2-ditetradecanoyl-sn-glycerol 3-phosphate [cytosol] → ADP [cytosol] + H+ [cytosol] + Phosphate [cytosol] + 1,2-ditetradecanoyl-sn-glycerol 3-phosphate [periplasm]
   Genes: WP_093226951.1 or WP_093230404.1

62. Phosphatidate transport via ABC system (n-C16:0, periplasm)
   ATP [cytosol] + H2O [cytosol] + 1,2-dihexadecanoyl-sn-glycerol 3-phosphate [cytosol] → ADP [cytosol] + H+ [cytosol] + Phosphate [cytosol] + 1,2-dihexadecanoyl-sn-glycerol 3-phosphate [periplasm]
   Genes: WP_093226951.1 or WP_093230404.1

63. Phosphatidate transport via ABC system (n-C16:1, periplasm)
   ATP [cytosol] + H2O [cytosol] + 1,2-dihexadec-9-enoyl-sn-glycerol 3-phosphate [cytosol] → ADP [cytosol] + H+ [cytosol] + Phosphate [cytosol] + 1,2-dihexadec-9-enoyl-sn-glycerol 3-phosphate [periplasm]
   Genes: WP_093226951.1 or WP_093230404.1

64. Phosphatidate transport via ABC system (n-C18:0, periplasm)
   ATP [cytosol] + H2O [cytosol] + 1,2-dioctadecanoyl-sn-glycerol 3-phosphate [cytosol] → ADP [cytosol] + H+ [cytosol] + Phosphate [cytosol] + 1,2-dioctadecanoyl-sn-glycerol 3-phosphate [periplasm]
   Genes: WP_093226951.1 or WP_093230404.1

65. Phosphatidate transport via ABC system (n-C18:1, periplasm)
   ATP [cytosol] + H2O [cytosol] + 1,2-dioctadec-11-enoyl-sn-glycerol 3-phosphate [cytosol] → ADP [cytosol] + H+ [cytosol] + Phosphate [cytosol] + 1,2-dioctadec-11-enoyl-sn-glycerol 3-phosphate [periplasm]
   Genes: WP_093226951.1 or WP_093230404.1

66. Phosphatidylethanolamine transport via ABC system (n-C12:0, periplasm)
   ATP [cytosol] + H2O [cytosol] + Phosphatidylethanolamine (didodecanoyl, n-C12:0) [cytosol] → ADP [cytosol] + H+ [cytosol] + Phosphate [cytosol] + Phosphatidylethanolamine (didodecanoyl, n-C12:0) [periplasm]
   Genes: WP_093226951.1 or WP_093230404.1

67. Phosphatidylethanolamine transport via ABC system (n-C14:0, periplasm)
   ATP [cytosol] + H2O [cytosol] + Phosphatidylethanolamine (ditetradecanoyl, n-C14:0) [cytosol] → ADP [cytosol] + H+ [cytosol] + Phosphate [cytosol] + Phosphatidylethanolamine (ditetradecanoyl, n-C14:0) [periplasm]
   Genes: WP_093226951.1 or WP_093230404.1

68. Phosphatidylethanolamine transport via ABC system (n-C14:1, periplasm)
   ATP [cytosol] + H2O [cytosol] + Phosphatidylethanolamine (ditetradec-7-enoyl, n-C14:1) [cytosol] → ADP [cytosol] + H+ [cytosol] + Phosphate [cytosol] + Phosphatidylethanolamine (ditetradec-7-enoyl, n-C14:1) [periplasm]
   Genes: WP_093226951.1 or WP_093230404.1

69. Phosphatidylethanolamine transport via ABC system (n-C16:0, periplasm)
   ATP [cytosol] + H2O [cytosol] + Phosphatidylethanolamine (dihexadecanoyl, n-C16:0) [cytosol] → ADP [cytosol] + H+ [cytosol] + Phosphate [cytosol] + Phosphatidylethanolamine (dihexadecanoyl, n-C16:0) [periplasm]
   Genes: WP_093226951.1 or WP_093230404.1

70. Phosphatidylethanolamine transport via ABC system (n-C16:1, periplasm)
   ATP [cytosol] + H2O [cytosol] + Phosphatidylethanolamine (dihexadec-9enoyl, n-C16:1) [cytosol] → ADP [cytosol] + H+ [cytosol] + Phosphate [cytosol] + Phosphatidylethanolamine (dihexadec-9enoyl, n-C16:1) [periplasm]
   Genes: WP_093226951.1 or WP_093230404.1

71. Phosphatidylethanolamine transport via ABC system (n-C18:0, periplasm)
   ATP [cytosol] + H2O [cytosol] + Phosphatidylethanolamine (dioctadecanoyl, n-C18:0) [cytosol] → ADP [cytosol] + H+ [cytosol] + Phosphate [cytosol] + Phosphatidylethanolamine (dioctadecanoyl, n-C18:0) [periplasm]
   Genes: WP_093226951.1 or WP_093230404.1

72. Phosphatidylethanolamine transport via ABC system (n-C18:1, periplasm)
   ATP [cytosol] + H2O [cytosol] + Phosphatidylethanolamine (dioctadec-11-enoyl, n-C18:1) [cytosol] → ADP [cytosol] + H+ [cytosol] + Phosphate [cytosol] + Phosphatidylethanolamine (dioctadec-11-enoyl, n-C18:1) [periplasm]
   Genes: WP_093226951.1 or WP_093230404.1

73. Phosphatidylglycerol transport via ABC system (n-C12:0, periplasm)
   ATP [cytosol] + H2O [cytosol] + Phosphatidylglycerol (didodecanoyl, n-C12:0) [cytosol] → ADP [cytosol] + H+ [cytosol] + Phosphate [cytosol] + Phosphatidylglycerol (didodecanoyl, n-C12:0) [periplasm]
   Genes: WP_093226951.1 or WP_093230404.1

74. Phosphatidylglycerol transport via ABC system (n-C14:0, periplasm)
   ATP [cytosol] + H2O [cytosol] + Phosphatidylglycerol (ditetradecanoyl, n-C14:0) [cytosol] → ADP [cytosol] + H+ [cytosol] + Phosphate [cytosol] + Phosphatidylglycerol (ditetradecanoyl, n-C14:0) [periplasm]
   Genes: WP_093226951.1 or WP_093230404.1

75. Phosphatidylglycerol transport via ABC system (n-C14:1, periplasm)
   ATP [cytosol] + H2O [cytosol] + Phosphatidylglycerol (ditetradec-7-enoyl, n-C14:1) [cytosol] → ADP [cytosol] + H+ [cytosol] + Phosphate [cytosol] + Phosphatidylglycerol (ditetradec-7-enoyl, n-C14:1) [periplasm]
   Genes: WP_093226951.1 or WP_093230404.1

76. Phosphatidylglycerol transport via ABC system (n-C16:0, periplasm)
   ATP [cytosol] + H2O [cytosol] + Phosphatidylglycerol (dihexadecanoyl, n-C16:0) [cytosol] → ADP [cytosol] + H+ [cytosol] + Phosphate [cytosol] + Phosphatidylglycerol (dihexadecanoyl, n-C16:0) [periplasm]
   Genes: WP_093226951.1 or WP_093230404.1

77. Phosphatidylglycerol transport via ABC system (n-C16:1, periplasm)
   ATP [cytosol] + H2O [cytosol] + Phosphatidylglycerol (dihexadec-9-enoyl, n-C16:1) [cytosol] → ADP [cytosol] + H+ [cytosol] + Phosphate [cytosol] + Phosphatidylglycerol (dihexadec-9-enoyl, n-C16:1) [periplasm]
   Genes: WP_093226951.1 or WP_093230404.1

78. Phosphatidylglycerol transport via ABC system (n-C18:0, periplasm)
   ATP [cytosol] + H2O [cytosol] + Phosphatidylglycerol (dioctadecanoyl, n-C18:0) [cytosol] → ADP [cytosol] + H+ [cytosol] + Phosphate [cytosol] + Phosphatidylglycerol (dioctadecanoyl, n-C18:0) [periplasm]
   Genes: WP_093226951.1 or WP_093230404.1

79. Phosphatidylglycerol transport via ABC system (n-C18:1, periplasm)
   ATP [cytosol] + H2O [cytosol] + Phosphatidylglycerol (dioctadec-11-enoyl, n-C18:1) [cytosol] → ADP [cytosol] + H+ [cytosol] + Phosphate [cytosol] + Phosphatidylglycerol (dioctadec-11-enoyl, n-C18:1) [periplasm]
   Genes: WP_093226951.1 or WP_093230404.1

80. Phosphatidylglycerophosphate transport via ABC system (n-C12:0, periplasm)
   ATP [cytosol] + H2O [cytosol] + Phosphatidylglycerophosphate (didodecanoyl, n-C12:0) [cytosol] → ADP [cytosol] + H+ [cytosol] + Phosphate [cytosol] + Phosphatidylglycerophosphate (didodecanoyl, n-C12:0) [periplasm]
   Genes: WP_093226951.1 or WP_093230404.1

81. Phosphatidylglycerophosphate transport via ABC system (n-C14:0, periplasm)
   ATP [cytosol] + H2O [cytosol] + Phosphatidylglycerophosphate (ditetradecanoyl, n-C14:0) [cytosol] → ADP [cytosol] + H+ [cytosol] + Phosphate [cytosol] + Phosphatidylglycerophosphate (ditetradecanoyl, n-C14:0) [periplasm]
   Genes: WP_093226951.1 or WP_093230404.1

82. Phosphatidylglycerophosphate transport via ABC system (n-C16:0, periplasm)
   ATP [cytosol] + H2O [cytosol] + Phosphatidylglycerophosphate (dihexadecanoyl, n-C16:0) [cytosol] → ADP [cytosol] + H+ [cytosol] + Phosphate [cytosol] + Phosphatidylglycerophosphate (dihexadecanoyl, n-C16:0) [periplasm]
   Genes: WP_093226951.1 or WP_093230404.1

83. Phosphatidylglycerophosphate transport via ABC system (n-C16:1, periplasm)
   ATP [cytosol] + H2O [cytosol] + Phosphatidylglycerophosphate (dihexadec-9-enoyl, n-C16:1) [cytosol] → ADP [cytosol] + H+ [cytosol] + Phosphate [cytosol] + Phosphatidylglycerophosphate (dihexadec-9-enoyl, n-C16:1) [periplasm]
   Genes: WP_093226951.1 or WP_093230404.1

84. Phosphatidylglycerophosphate transport via ABC system (n-C18:0, periplasm)
   ATP [cytosol] + H2O [cytosol] + Phosphatidylglycerophosphate (dioctadecanoyl, n-C18:0) [cytosol] → ADP [cytosol] + H+ [cytosol] + Phosphate [cytosol] + Phosphatidylglycerophosphate (dioctadecanoyl, n-C18:0) [periplasm]
   Genes: WP_093226951.1 or WP_093230404.1

85. Phosphatidylglycerophosphate transport via ABC system (n-C18:1, periplasm)
   ATP [cytosol] + H2O [cytosol] + Phosphatidylglycerophosphate (dioctadec-11-enoyl, n-C18:1) [cytosol] → ADP [cytosol] + H+ [cytosol] + Phosphate [cytosol] + Phosphatidylglycerophosphate (dioctadec-11-enoyl, n-C18:1) [periplasm]
   Genes: WP_093226951.1 or WP_093230404.1

86. L-phenylalanine reversible transport via proton symport (periplasm)
   H+ [periplasm] + L-Phenylalanine [periplasm] ⇌ H+ [cytosol] + L-Phenylalanine [cytosol]
   Genes: WP_093230347.1

87. L-proline reversible transport via proton symport (periplasm)
   H+ [periplasm] + L-Proline [periplasm] ⇌ H+ [cytosol] + L-Proline [cytosol]
   Genes: WP_093230347.1 or WP_093231487.1

88. Putrescine transport via ABC system (periplasm), EC 3.6.3.31
   ATP [cytosol] + H2O [cytosol] + Putrescine [periplasm] → ADP [cytosol] + H+ [cytosol] + Phosphate [cytosol] + Putrescine [cytosol]
   Genes: WP_093231156.1

89. Putrescine transport in via proton symport
   H+ [periplasm] + Putrescine [periplasm] → H+ [cytosol] + Putrescine [cytosol]
   Genes: WP_093231608.1

90. D-ribose transport via ABC system (periplasm), EC 3.6.3.17
   ATP [cytosol] + H2O [cytosol] + D-Ribose [periplasm] → ADP [cytosol] + H+ [cytosol] + Phosphate [cytosol] + D-Ribose [cytosol]
   Genes: WP_093231683.1

91. Taurine transport via ABC system (periplasm), EC 3.6.3.36
   ATP [cytosol] + H2O [cytosol] + Taurine [periplasm] → ADP [cytosol] + H+ [cytosol] + Phosphate [cytosol] + Taurine [cytosol]
   Genes: (WP_093229184.1 and WP_093231111.1 and WP_093231112.1) or (WP_093230445.1 and WP_093230447.1 and WP_093230587.1) or (WP_093231110.1 and WP_093231111.1 and WP_093231112.1)

92. L-tryptophan reversible transport via proton symport (periplasm)
   H+ [periplasm] + L-Tryptophan [periplasm] ⇌ H+ [cytosol] + L-Tryptophan [cytosol]
   Genes: WP_093230347.1

93. L-tyrosine reversible transport via proton symport (periplasm)
   H+ [periplasm] + L-Tyrosine [periplasm] ⇌ H+ [cytosol] + L-Tyrosine [cytosol]
   Genes: WP_093230347.1

94. Uridine transport in via proton symport (periplasm)
   H+ [periplasm] + Uridine [periplasm] ⇌ H+ [cytosol] + Uridine [cytosol]

95. Xanthosine transport via proton symport (periplasm)
   H+ [periplasm] + Xanthosine [periplasm] ⇌ H+ [cytosol] + Xanthosine [cytosol]

96. D-xylose transport via ABC system (periplasm)
   ATP [cytosol] + H2O [cytosol] + D-Xylose [periplasm] → ADP [cytosol] + H+ [cytosol] + Phosphate [cytosol] + D-Xylose [cytosol]
   Genes: WP_093231747.1 and WP_093231748.1 and WP_093231749.1

97. L-arabinose transport via proton symport (periplasm)
   L-Arabinose [periplasm] + H+ [periplasm] ⇌ L-Arabinose [cytosol] + H+ [cytosol]

98. L-arabinose transport via proton antiport (periplasm)
   L-Arabinose [cytosol] + H+ [periplasm] → H+ [cytosol] + L-Arabinose [periplasm]
   Genes: WP_093228566.1

99. Arsenate reversible transport via symport (periplasm)
   H+ [periplasm] + Arsenate [periplasm] ⇌ Arsenate [cytosol] + H+ [cytosol]
   Genes: WP_093228342.1

100. Arsenate transporter via sodium antiport (periplasm)
   Arsenate [cytosol] + Sodium [periplasm] → Sodium [cytosol] + Arsenate [periplasm]

101. D-carnitine outward transport (H+ antiport)
   D-Carnitine [periplasm] + H+ [periplasm] ⇌ D-Carnitine [cytosol] + H+ [cytosol]
   Genes: WP_093231487.1

102. L-carnitine/D-carnitine antiporter (periplasm)
   D-Carnitine [cytosol] + L-Carnitine [periplasm] → L-Carnitine [cytosol] + D-Carnitine [periplasm]

103. L-cysteine uptake via ABC system (periplasm), EC 3.6.3.21
   ATP [cytosol] + H2O [cytosol] + L-Cysteine [periplasm] → ADP [cytosol] + L-Cysteine [cytosol] + H+ [cytosol] + Phosphate [cytosol]
   Genes: WP_093227256.1 and WP_093229749.1 and WP_093229790.1

104. L-cysteine export via facilitated transport
   L-Cysteine [cytosol] → L-Cysteine [periplasm]
   Genes: WP_093228080.1

105. D-arabinose transport via proton symport (periplasm)
   H+ [periplasm] + D Arabinose [periplasm] → H+ [cytosol] + D Arabinose [cytosol]

106. D-arabinose transport via proton antiport (periplasm)
   H+ [periplasm] + D Arabinose [cytosol] → H+ [cytosol] + D Arabinose [periplasm]
   Genes: WP_093230604.1

107. Glutathione export via ABC system (cytoplasm to periplasm)
   ATP [cytosol] + Reduced glutathione [cytosol] + H2O [cytosol] → ADP [cytosol] + H+ [cytosol] + Phosphate [cytosol] + Reduced glutathione [periplasm]
   Genes: WP_093229754.1

108. Reduced glutathione via ABC system (periplasm)
   ATP [cytosol] + H2O [cytosol] + Reduced glutathione [periplasm] → ADP [cytosol] + Reduced glutathione [cytosol] + H+ [cytosol] + Phosphate [cytosol]

109. Lactose transport via proton aniport (periplasm)
   Lactose [cytosol] + H+ [periplasm] → H+ [cytosol] + Lactose [periplasm]
   Genes: WP_093228566.1

110. Lactose transport via proton symport (periplasm)
   H+ [periplasm] + Lactose [periplasm] ⇌ H+ [cytosol] + Lactose [cytosol]

Genes: WP_093231196.1, WP_093229703.1, WP_093230460.1, WP_093230625.1, WP_093231070.1, WP_093230347.1, WP_093228566.1, WP_093228342.1, WP_093231152.1, WP_093229184.1, WP_093231111.1, WP_093231112.1, WP_093231110.1, WP_093231048.1, WP_093227161.1, WP_093229298.1, WP_093231563.1, WP_093231562.1, WP_093231664.1, WP_093228571.1, WP_093231487.1, WP_093227256.1, WP_093229749.1, WP_093229790.1, WP_093228080.1, WP_093230604.1, WP_093230458.1, WP_093230445.1, WP_093230447.1, WP_093230587.1, WP_093227494.1, WP_093230205.1, WP_093229754.1, WP_093230998.1, WP_093226951.1, WP_093230404.1, WP_093231156.1, WP_093231608.1, WP_093231683.1, WP_093231747.1, WP_093231748.1, WP_093231749.1

Subsystem: Transport, Inner Membrane